Pectin degradation in Polaribacter glomeratus

Class: Glycan metabolism. Proteins placed by automatic annotation (unreviewed entries).

Sub-pathway: 2-dehydro-3-deoxy-D-gluconate from pectin
Step 4 of 5: 5-dehydro-4-deoxy-D-glucuronate isomerase (EC 5.3.1.17). Genes: kduI (BTO16_01040, A0A2S7WVC5)
  5-dehydro-4-deoxy-D-glucuronate = 3-deoxy-D-glycero-2,5-hexodiulosonate [RHEA:23896]
